Pathway: RNA polymerase - Obesumbacterium proteus
KEGG pathway opo03020
Organism: Obesumbacterium proteus (Prokaryotes > Bacteria > Enterobacteria > Obesumbacterium)
Genes are placed on KEGG's reference pathway by orthology. The organism may not use every step.
Class: Genetic Information Processing > Transcription

Genes
  rpoB (DSM2777_01745): DNA-directed RNA polymerase subunit beta [K03043; EC 2.7.7.6]
  DSM2777_01740: DNA-directed RNA polymerase subunit beta' [K03046; EC 2.7.7.6]
  DSM2777_05270: DNA-directed RNA polymerase subunit alpha [K03040; EC 2.7.7.6]
  rpoZ (DSM2777_02880): DNA-directed RNA polymerase subunit omega [K03060; EC 2.7.7.6]
